# BnaC03g72510D targets

Organism: Brassica napus
Source: PlantRegMap
Method: promoter motif matches that lie in conserved elements or pass the FunTFBS conservation filter

Targets with a functional binding site (FunTFBS) (133):
BnaC05g14850D, BnaCnng60350D, BnaC01g34430D, BnaC01g36440D, BnaC03g22870D, BnaA06g38280D, BnaC09g10370D, BnaC05g47230D, BnaA03g46420D, BnaC03g68870D, BnaC01g20160D, BnaC03g10200D, BnaA06g02670D, BnaC04g04200D, BnaA03g04580D, BnaC05g04730D, BnaC06g34720D, BnaC03g77820D, BnaA02g11260D, BnaA09g36960D, BnaA03g35500D, BnaCnng28070D, BnaC01g20250D, BnaC09g23520D, BnaA03g47500D,
BnaC06g29790D, BnaC07g39750D, BnaA02g33540D, BnaA10g03970D, BnaA05g20100D, BnaC08g15480D, BnaC03g15050D, BnaCnng09030D, BnaA07g11480D, BnaA08g24640D, BnaC03g41290D, BnaC03g36050D, BnaC08g18630D, BnaA03g43460D, BnaC09g53920D, BnaC05g16610D, BnaC05g50960D, BnaC02g29040D, BnaC03g78040D, BnaA09g14010D, BnaC04g53590D, BnaC01g13180D, BnaC08g15490D, BnaA06g09850D, BnaC08g15470D,
BnaAnng01090D, BnaCnng07600D, BnaA08g01960D, BnaC09g07870D, BnaC08g17030D, BnaA03g59180D, BnaA06g10890D, BnaC01g31860D, BnaAnng26620D, BnaC04g56780D, BnaA03g30760D, BnaC03g41280D, BnaA07g11860D, BnaC04g33300D, BnaC05g12390D, BnaC05g42660D, BnaA01g36440D, BnaA05g22500D, BnaA06g18350D, BnaC06g29780D, BnaA03g01440D, BnaA07g11870D, BnaA06g14930D, BnaA01g27390D, BnaCnng60080D,
BnaC07g06440D, BnaA03g51460D, BnaA08g16920D, BnaA07g31050D, BnaA09g43470D, BNAC08G15290D, BnaA03g08880D, BnaCnng59380D, BnaA07g06450D, BnaA03g09130D, BnaCnng42870D, BnaC08g17020D, BnaC07g36570D, BnaC04g50190D, BnaA04g06390D, BnaA05g29590D, BnaC02g15830D, BNAC07G11490D, BnaCnng28060D, BnaA05g34550D, BnaA10g29240D, BnaA05g21980D, BnaCnng31980D, BnaC09g33560D, BnaC09g33640D,
BnaA06g27560D, BnaC03g56450D, BnaA04g05080D, BnaA08g10770D, BnaC08g23270D, BnaA09g41990D, BnaA06g30590D, BnaC05g35230D, BnaA10g27950D, BnaC03g28950D, BnaUnng04280D, BnaA03g57140D, BnaUnng04290D, BnaA02g02310D, BnaCnng67990D, BnaA09g09470D, BnaA08g24980D, BnaA03g30580D, BnaA07g34250D, BnaC09g44950D, BnaC04g17520D, BnaA10g29410D, BnaC06g04920D, BnaC09g05510D, BnaC07g25290D,
BnaCnng76110D, BnaC08g26660D, BnaC03g45640D, BnaA03g30420D, BnaC05g12790D, BnaCnng43800D, BnaC01g36430D, BnaA01g35070D
